Propanoate metabolism - Purpureocillium lilacinum
KEGG pathway plj00640
Organism: Purpureocillium lilacinum (Eukaryotes > Fungi > Ascomycetes > Sordariomycetes)
Genes are placed on KEGG's reference pathway by orthology. The organism may not use every step.
Class: Metabolism > Carbohydrate metabolism

[Malonate semialdehyde pathway, propanoyl-CoA => acetyl-CoA (module M00013, partly present)]
(1) Propanoyl-CoA <=> Propenoyl-CoA. Reaction R04432 or R12356. No gene is listed for this step.
(2) Propenoyl-CoA <=> 3-Hydroxypropionyl-CoA. 3-Hydroxypropionyl-CoA <=> Propenoyl-CoA + H2O (R03045, EC 4.2.1.17, 4.2.1.-). Catalysed by enoyl-CoA hydratase: PLICBS_000434 (28883619), PLICBS_002967 (28887732); multifunctional beta-oxidation protein: PLICBS_001068 (28882909).
(3) 3-Hydroxypropionyl-CoA => 3-Hydroxypropanoate. 3-Hydroxypropanoate + CoA <=> 3-Hydroxypropionyl-CoA + H2O (R03158, EC 3.1.2.4). Catalysed by 3-hydroxyisobutyryl-CoA hydrolase: PLICBS_009490 (28890149).
(4) 3-Hydroxypropanoate <=> 3-Oxopropanoate. 3-Hydroxypropanoate + NAD+ <=> 3-Oxopropanoate + NADH + H+ (R01608, EC 1.1.1.59). Catalysed by 3-hydroxyisobutyrate/3-hydroxypropionate dehydrogenase: PLICBS_003849 (28888681), PLICBS_009939 (28892314), PLICBS_009938 (90643490).
(5) 3-Oxopropanoate => Acetyl-CoA. 3-Oxopropanoate + CoA + NAD+ <=> Acetyl-CoA + CO2 + NADH + H+ (R00705, EC 1.2.1.18, 1.2.1.27). Catalysed by malonate-semialdehyde dehydrogenase (acetylating) / methylmalonate-semialdehyde dehydrogenase: PLICBS_002471 (28887199). Alternatively: 3-Oxopropanoate + CoA + NADP+ <=> Acetyl-CoA + CO2 + NADPH + H+ (R00706, EC 1.2.1.18). Catalysed by malonate-semialdehyde dehydrogenase (acetylating) / methylmalonate-semialdehyde dehydrogenase: PLICBS_002471.

[Further reactions]
Oxaloacetate + Propanoyl-CoA <=> 2-Methylcitrate. 2-Methylcitrate + CoA <=> Propanoyl-CoA + Oxaloacetate + H2O (R00931, EC 2.3.3.5). Catalysed by 2-methylcitrate synthase: PLICBS_003539 (28888334).
2-Methylcitrate => (Z)-But-2-ene-1,2,3-tricarboxylate. 2-Methylcitrate <=> (Z)-But-2-ene-1,2,3-tricarboxylate + H2O (R04424, EC 4.2.1.79). Catalysed by 2-methylcitrate dehydratase: PLICBS_001433 (28882549).
(2S,3R)-3-Hydroxybutane-1,2,3-tricarboxylate <=> Succinate. (2S,3R)-3-Hydroxybutane-1,2,3-tricarboxylate <=> Pyruvate + Succinate (R00409, EC 4.1.3.30). Catalysed by isocitrate/methylisocitrate lyase: PLICBS_003540 (28888335), PLICBS_010351 (28891590).
Propanoyl-CoA <=> Propionyladenylate. Propionyladenylate + CoA <=> AMP + Propanoyl-CoA (R00926, EC 6.2.1.1, 6.2.1.17). Catalysed by acetyl-CoA synthetase: PLICBS_008408 (28889124); propionyl-CoA synthetase: PLICBS_004964 (28890689).
Propionyladenylate <=> Propanoate. ATP + Propanoate <=> Diphosphate + Propionyladenylate (R01354, EC 6.2.1.1, 6.2.1.17). Catalysed by acetyl-CoA synthetase: PLICBS_008408; propionyl-CoA synthetase: PLICBS_004964.
Thiamin diphosphate + 2-Oxobutanoate => 2-(alpha-Hydroxypropyl)thiamine diphosphate. 2-Oxobutanoate + Thiamin diphosphate <=> 2-(alpha-Hydroxypropyl)thiamine diphosphate + CO2 (R10996, EC 1.2.4.4). Catalysed by 2-oxoisovalerate dehydrogenase E1 component subunit alpha: PLICBS_007751 (28886266); 2-oxoisovalerate dehydrogenase E1 component subunit beta: PLICBS_006101 (28884904).
2-(alpha-Hydroxypropyl)thiamine diphosphate + Enzyme N6-(lipoyl)lysine <=> Enzyme N6-(S-propyldihydrolipoyl)lysine + Thiamin diphosphate (R10997, EC 1.2.4.4). Catalysed by 2-oxoisovalerate dehydrogenase E1 component subunit alpha: PLICBS_007751; 2-oxoisovalerate dehydrogenase E1 component subunit beta: PLICBS_006101.
Enzyme N6-(S-propyldihydrolipoyl)lysine => Enzyme N6-(dihydrolipoyl)lysine + Propanoyl-CoA. Propanoyl-CoA + Enzyme N6-(dihydrolipoyl)lysine <=> CoA + Enzyme N6-(S-propyldihydrolipoyl)lysine (R10998, EC 2.3.1.168). Catalysed by 2-oxoisovalerate dehydrogenase E2 component (dihydrolipoyl transacylase): PLICBS_007295 (28885775).
Enzyme N6-(dihydrolipoyl)lysine => Enzyme N6-(lipoyl)lysine. Enzyme N6-(dihydrolipoyl)lysine + NAD+ <=> Enzyme N6-(lipoyl)lysine + NADH + H+ (R07618, EC 1.8.1.4). Catalysed by dihydrolipoyl dehydrogenase: PLICBS_005677 (28884422).
Propanoate <=> Propanoyl phosphate. ATP + Propanoate <=> ADP + Propanoyl phosphate (R01353, EC 2.7.2.1). Catalysed by acetate kinase: PLICBS_006985 (28885425).
beta-Alanine <=> 3-Oxopropanoate. beta-Alanine + 2-Oxoglutarate <=> 3-Oxopropanoate + L-Glutamate (R00908, EC 2.6.1.19). Catalysed by 4-aminobutyrate aminotransferase / (S)-3-amino-2-methylpropionate transaminase: PLICBS_000586 (28883442).
Acetyl-CoA => Malonyl-CoA. ATP + Acetyl-CoA + HCO3- <=> ADP + Orthophosphate + Malonyl-CoA (R00742, EC 6.4.1.2). Catalysed by acetyl-CoA carboxylase / biotin carboxylase 1: PLICBS_001741 (28882214).
(S)-Methylmalonate semialdehyde => Propanoyl-CoA. (S)-Methylmalonate semialdehyde + CoA + NAD+ <=> Propanoyl-CoA + CO2 + NADH + H+ (R00935, EC 1.2.1.27). Catalysed by malonate-semialdehyde dehydrogenase (acetylating) / methylmalonate-semialdehyde dehydrogenase: PLICBS_002471.
Succinate <=> Succinyl-CoA. GTP + Succinate + CoA <=> GDP + Orthophosphate + Succinyl-CoA (R00432, EC 6.2.1.4). Catalysed by succinyl-CoA synthetase alpha subunit: PLICBS_005118 (28890522), PLICBS_010592 (28891324); succinyl-CoA synthetase beta subunit: PLICBS_009243 (28888817), PLICBS_005108 (28890533).
